Organism: Streptomyces tubercidicus. Proteins placed by automatic annotation (unreviewed entries).

Member: 6-carboxytetrahydropterin synthase (EC 4.1.2.50). Genes: Stube_10290 (A0A384YVS4), Stube_63070 (A0A640V208)
  7,8-dihydroneopterin 3'-triphosphate + H2O = 6-carboxy-5,6,7,8-tetrahydropterin + triphosphate + acetaldehyde + 2 H(+) [RHEA:27966]

Pathway: 7-cyano-7-deazaguanine biosynthesis (purine metabolism) in Streptomyces tubercidicus.
